Carbohydrate-active enzymes of one genome, by CAZy family (locus or protein name [GenBank protein]).
Glycoside Hydrolases (GH) in 49 proteins; GlycosylTransferases (GT) in 40 proteins; Carbohydrate Esterases (CE) in 5 proteins; Carbohydrate-Binding Modules (CBM) in 8 proteins

GH1 (4): C6669_09070 [AXG17151.1]; C6669_14980 [AXG20218.1]; C6669_13815 [AXG18008.1]; C6669_21765 [AXG19432.1]
GH2 (3): C6669_12650 [AXG17798.1]; C6669_21145 [AXG19326.1]; C6669_02990 [AXG16072.1]
GH3 (2): C6669_23835 [AXG19795.1]; C6669_18420 [AXG18842.1]
GH4 (2): C6669_06845 [AXG16757.1]; C6669_20495 [AXG19207.1]
GH8 (1): C6669_10250 [AXG17361.1]
GH13 (3): C6669_06175 (TreC) [AXG16634.1]; C6669_10010 [AXG17320.1]; C6669_19475 [AXG19022.1]
GH23 (5): C6669_15925 [AXG18384.1]; C6669_17275 [AXG18629.1]; C6669_13395 [AXG17934.1]; C6669_23470 [AXG19730.1]; C6669_05250 [AXG16476.1]
GH23+CBM50+CBM50 (1): C6669_04030 [AXG16259.1]
GH24 (4): C6669_25340 [AXG20064.1]; C6669_15440 [AXG18301.1]; C6669_00570 [AXG15644.1]; C6669_21535 [AXG19395.1]
GH25 (1): C6669_18575 [AXG18871.1]
GH31 (1): C6669_08220 [AXG17004.1]
GH32 (1): C6669_16900 [AXG18560.1]
GH37 (2): C6669_23450 [AXG19726.1]; C6669_10320 [AXG17374.1]
GH38 (1): C6669_01025 [AXG15718.1]
GH63 (1): C6669_12630 [AXG17794.1]
GH65 (1): C6669_22765 [AXG19607.1]
GH73 (1): C6669_23965 [AXG19821.1]
GH77 (1): C6669_10885 [AXG17480.1]
GH102 (1): C6669_14505 [AXG18127.1]
GH103 (1): C6669_15055 [AXG18232.1]
GH104 (2): C6669_17190 [AXG18613.1]; C6669_03605 [AXG16185.1]
GH186 (2): C6669_24130 [AXG20301.1]; C6669_22375 [AXG19533.1]
GHnc (5): C6669_26310 [AXG20435.1]; C6669_10015 [AXG17321.1]; C6669_14140 [AXG18065.1]; C6669_28565 [AXG20840.1]; C6669_23885 [AXG19805.1]
GT2 (9): C6669_24125 [AXG19852.1]; C6669_18805 [AXG18914.1]; C6669_18940 [AXG18939.1]; C6669_10240 [AXG17359.1]; C6669_18925 [AXG18936.1]; C6669_02905 [AXG16057.1]; C6669_18785 [AXG18910.1]; C6669_09730 [AXG17268.1]; C6669_17790 [AXG18723.1]
GT4 (5): C6669_18935 [AXG18938.1]; C6669_18860 (WcaL) [AXG18925.1]; C6669_18830 (WcaI) [AXG18919.1]; C6669_09665 [AXG17255.1]; C6669_18795 (WcaC) [AXG18912.1]
GT5 (1): C6669_10805 [AXG17466.1]
GT8 (3): C6669_09675 [AXG17257.1]; C6669_09690 [AXG17260.1]; C6669_09680 [AXG17258.1]
GT9 (3): C6669_09705 [AXG17263.1]; C6669_09710 [AXG17264.1]; C6669_09660 [AXG17254.1]
GT19 (1): C6669_04180 [AXG16282.1]
GT20 (1): C6669_19645 [AXG19050.1]
GT25 (1): C6669_09695 [AXG17261.1]
GT26 (1): C6669_08670 [AXG17082.1]
GT28 (1): C6669_04680 [AXG16376.1]
GT30 (1): C6669_09655 [AXG17253.1]
GT35 (2): C6669_10880 [AXG17479.1]; C6669_10810 [AXG17467.1]
GT51 (4): C6669_16125 [AXG18423.1]; C6669_11015 [AXG17504.1]; C6669_04365 [AXG16317.1]; C6669_11935 [AXG17671.1]
GT56 (1): C6669_08680 [AXG17084.1]
GT83 (1): C6669_17775 [AXG18720.1]
GT119 (2): C6669_01520 [AXG15804.1]; C6669_04685 [AXG16377.1]
GT120 (1): C6669_08675 [AXG17083.1]
GT121 (1): C6669_09700 [AXG17262.1]
GT122 (1): C6669_18930 [AXG18937.1]
CE8 (1): C6669_00800 [AXG15682.1]
CE9 (2): C6669_01310 [AXG15770.1]; C6669_12305 (NagA) [AXG17740.1]
CE11 (1): C6669_04650 [AXG16370.1]
CEnc (1): C6669_05735 [AXG16565.1]
CBM34+GH13 (1): C6669_02700 [AXG16019.1]
CBM48+GH13 (2): C6669_10790 [AXG17463.1]; C6669_10795 [AXG17464.1]
CBM50 (4): C6669_14005 [AXG18045.1]; C6669_19860 [AXG19090.1]; C6669_14830 [AXG18191.1]; C6669_15230 [AXG18262.1]

This is Escherichia coli CFSAN064035.